MapMan bin: Cell wall organisation > Casparian strip formation
Species: Davidia involucrata
Database: MapMan bin assignment (PLAZA 5.0)
Identifier: 21.10
Parent bin: Cell wall organisation
Child terms with annotated genes: Cell wall organisation > Casparian strip formation > regulatory protein (MYB36) (3); Cell wall organisation > Casparian strip formation > regulatory protein (ESB1) (1); Cell wall organisation > Casparian strip formation > lignin polymerization scaffold protein (CASP) (5)

Cell wall organisation > Casparian strip formation > regulatory protein (MYB36) (3):
Dinv41273, Dinv42748, Dinv43354

Cell wall organisation > Casparian strip formation > regulatory protein (ESB1) (1):
- Dinv26279

Cell wall organisation > Casparian strip formation > lignin polymerization scaffold protein (CASP) (5):
- Dinv33774
- Dinv31722
- Dinv08939
- Dinv21166
- Dinv23641
